Organism: Eutrema salsugineum
Source: PlantRegMap
Method: promoter motif matches that lie in conserved elements or pass the FunTFBS conservation filter

Targets with a functional binding site (FunTFBS) (11):
Thhalv10011014m.g, Thhalv10005120m.g, Thhalv10022195m.g, Thhalv10009148m.g, Thhalv10008770m.g, Thhalv10003775m.g, Thhalv10006371m.g, Thhalv10002604m.g, Thhalv10017351m.g, Thhalv10020810m.g, Thhalv10021499m.g

Targets with a motif in a conserved element (32):
Thhalv10001365m.g, Thhalv10001506m.g, Thhalv10002018m.g, Thhalv10004217m.g, Thhalv10004583m.g, Thhalv10005049m.g, Thhalv10007460m.g, Thhalv10008254m.g, Thhalv10008856m.g, Thhalv10012528m.g, Thhalv10013013m.g, Thhalv10013104m.g, Thhalv10013570m.g, Thhalv10013914m.g, Thhalv10014464m.g, Thhalv10014543m.g, Thhalv10014914m.g, Thhalv10016738m.g, Thhalv10017248m.g, Thhalv10018027m.g, Thhalv10018417m.g, Thhalv10018596m.g, Thhalv10018918m.g, Thhalv10019529m.g, Thhalv10020538m.g,
Thhalv10021350m.g, Thhalv10021903m.g, Thhalv10023756m.g, Thhalv10025750m.g, Thhalv10027107m.g, Thhalv10027874m.g, Thhalv10028623m.g

Regulon: Thhalv10018944m.g targets
